Oxidative phosphorylation in Thermostaphylospora chromogena

Class: Energy metabolism. Proteins placed by automatic annotation (unreviewed entries).

Member: cytochrome-c oxidase (EC 7.1.1.9). Genes: SAMN04489764_1566 (A0A1H1CNN0), SAMN04489764_1886 (A0A1H1DA17), SAMN04489764_3357 (A0A1H1G3Z3)
  4 Fe(II)-[cytochrome c] + O2 + 8 H(+)(in) = 4 Fe(III)-[cytochrome c] + 2 H2O + 4 H(+)(out) [RHEA:11436]
